PpGpp biosynthesis in Janibacter indicus

Class: Purine metabolism. Proteins placed by automatic annotation (unreviewed entries).

Sub-pathway: ppGpp from GTP
Step 1 of 2: GTP diphosphokinase (EC 2.7.6.5). Genes: ASJ30_07310 (A0A1L3MG62)
  GTP + ATP = guanosine 3'-diphosphate 5'-triphosphate + AMP [RHEA:22088]
